Cytoskeleton organisation > actin and tubulin folding > CCT chaperonin folding complex > subunit theta (CCT8)
Arabidopsis thaliana, MapMan bin assignment (PLAZA 5.0)

Identifier: 20.3.1.8
Parent bin: Cytoskeleton organisation > actin and tubulin folding > CCT chaperonin folding complex

Genes assigned to this bin (1):
- AT3G03960 (TCP-1/cpn60 chaperonin family protein)
